MapMan bin: Protein homeostasis > ubiquitin-proteasome system > ubiquitin-fold protein conjugation > ubiquitin conjugation (ubiquitylation) > ubiquitin-ligase E3 activities > RBR-type E3 ligase activities > E3 ubiquitin ligase (RBR-Ariadne)
Species: Daucus carota
Database: MapMan bin assignment (PLAZA 5.0)
Identifier: 19.2.2.1.4.4.1
Parent bin: Protein homeostasis > ubiquitin-proteasome system > ubiquitin-fold protein conjugation > ubiquitin conjugation (ubiquitylation) > ubiquitin-ligase E3 activities > RBR-type E3 ligase activities

Genes assigned to this bin (9):
- DCAR_000320
- DCAR_005510
- DCAR_009491
- DCAR_010243
- DCAR_012140
- DCAR_022089
- DCAR_023262
- DCAR_029000
- DCAR_029921
